7-cyano-7-deazaguanine biosynthesis in Rhizobium album

Class: Purine metabolism. Proteins placed by automatic annotation (unreviewed entries).

Member: 6-carboxytetrahydropterin synthase (EC 4.1.2.50). Genes: queD (DEM27_24175, A0A2U2DK08)
  7,8-dihydroneopterin 3'-triphosphate + H2O = 6-carboxy-5,6,7,8-tetrahydropterin + triphosphate + acetaldehyde + 2 H(+) [RHEA:27966]
Member: 7-carboxy-7-deazaguanine synthase (EC 4.3.99.3). Genes: queE (DEM27_24180, A0A2U2DK55)
  6-carboxy-5,6,7,8-tetrahydropterin + H(+) = 7-carboxy-7-carbaguanine + NH4(+) [RHEA:27974]
Member: 7-cyano-7-deazaguanine synthase (EC 6.3.4.20). Genes: queC (DEM27_24170, A0A2U2DKI7)
  7-carboxy-7-carbaguanine + NH4(+) + 2 ATP = 7-cyano-7-carbaguanine + 2 AMP + 2 diphosphate + 2 H(+) [RHEA:27982]
